Organism: Trochodendron aralioides
Source: MapMan bin assignment (PLAZA 5.0)

Genes assigned to this bin (2):
- TAR629G0252
- TAR371G1254

MapMan bin: Protein modification > phosphorylation > CMGC protein kinase superfamily > CDK protein kinase families > protein kinase (CDKG)
Identifier: 18.4.3.1.7
Parent bin: Protein modification > phosphorylation > CMGC protein kinase superfamily > CDK protein kinase families
